Nucleotide Salvage Pathway in Thioclava indica DT23 4
Subsystem of EMBL GEMs Thioclava indica DT23 4, a genome-scale metabolic model of Thioclava indica DT23 4. It holds 92 reactions and 47 genes.
The model file names no subsystems; reactions are grouped by the subsystem or pathway that their identifiers have in BiGG, VMH, KEGG or MetaCyc, so a group may be only a fragment of its pathway.

1. 2',3'-cyclic-nucleotide phosphodiesterase (UMP) (periplasm) (23PDE2pp), EC 3.1.4.16
   2',3'-Cyclic UMP + H2O -> 3'-UMP + H+  (periplasm)
   Genes: WP_038130726.1

2. 3'-nucleotidase (UMP) (periplasm) (3NTD2pp), EC 3.1.3.6
   3'-UMP + H2O -> Phosphate + Uridine  (periplasm)
   Genes: WP_038130726.1

3. 2',3'-cyclic-nucleotide phosphodiesterase (CMP) (periplasm) (23PDE4pp), EC 3.1.4.16
   2',3'-Cyclic CMP + H2O -> 3'-cmp + H+  (periplasm)
   Genes: WP_038130726.1

4. 3'-nucleotidase (CMP) (periplasm) (3NTD4pp), EC 3.1.3.6
   3'-cmp + H2O -> Cytidine + Phosphate  (periplasm)
   Genes: WP_038130726.1

5. 2',3'-cyclic-nucleotide phosphodiesterase (AMP) (periplasm) (23PDE7pp), EC 3.1.4.16
   2',3'-Cyclic AMP + H2O -> 3'-AMP + H+  (periplasm)
   Genes: WP_038130726.1

6. 3'-nucleotidase (AMP) (periplasm) (3NTD7pp), EC 3.1.3.6
   3'-AMP + H2O -> Adenosine + Phosphate  (periplasm)
   Genes: WP_038130726.1

7. 2',3'-cyclic-nucleotide phosphodiesterase (GMP) (periplasm) (23PDE9pp), EC 3.1.4.16
   2',3'-Cyclic GMP + H2O -> 3'-GMP + H+  (periplasm)
   Genes: WP_038130726.1

8. 3'-nucleotidase (GMP) (periplasm) (3NTD9pp), EC 3.1.3.6
   3'-GMP + H2O -> Guanosine + Phosphate  (periplasm)
   Genes: WP_038130726.1

9. Adenylate kinase (ADK1), EC 2.7.4.3
   AMP + ATP <-> 2 ADP  (cytosol)
   Genes: WP_038128864.1 or WP_038130295.1

10. Adentylate kinase (GTP) (ADK3), EC 2.7.4.4
   AMP + GTP <-> ADP + GDP  (cytosol)
   Genes: WP_038128864.1 or WP_038130295.1

11. AMP nucleosidase (AMPN), EC 3.2.2.4
   AMP + H2O -> Adenine + Alpha-D-Ribose 5-phosphate  (cytosol)
   Genes: WP_038130383.1

12. Adenine deaminase (ADD), EC 3.5.4.2
   Adenine + H+ + H2O -> Hypoxanthine + Ammonium  (cytosol)
   Genes: WP_038130380.1

13. Hypoxanthine dehydrogenase (HXAND), EC 1.17.1.4
   H2O + Hypoxanthine + NAD+ -> H+ + NADH + Xanthine  (cytosol)
   Genes: WP_038132089.1 and WP_038132092.1

14. Purine-nucleoside phosphorylase (Xanthosine) (PUNP7), EC 2.4.2.1
   Phosphate + Xanthosine <-> Alpha-D-Ribose 1-phosphate + Xanthine  (cytosol)
   Genes: WP_038132937.1

15. Purine-nucleoside phosphorylase (Adenosine) (PUNP1), EC 2.4.2.1
   Adenosine + Phosphate <-> Adenine + Alpha-D-Ribose 1-phosphate  (cytosol)
   Genes: WP_038132937.1

16. Adenine phosphoribosyltransferase (ADPT), EC 2.4.2.8
   Adenine + 5-Phospho-alpha-D-ribose 1-diphosphate -> AMP + Diphosphate  (cytosol)
   Genes: WP_038132687.1

17. Purine-nucleoside phosphorylase (Deoxyadenosine) (PUNP2), EC 2.4.2.1
   Deoxyadenosine + Phosphate <-> 2-Deoxy-D-ribose 1-phosphate + Adenine  (cytosol)
   Genes: WP_038132937.1

18. Deoxyuridine phosphorylase (DURIPP), EC 2.4.2.4
   Deoxyuridine + Phosphate <-> 2-Deoxy-D-ribose 1-phosphate + Uracil  (cytosol)
   Genes: WP_038128680.1 or WP_038132937.1

19. Purine-nucleoside phosphorylase (Deoxyguanosine) (PUNP4), EC 2.4.2.4
   Deoxyguanosine + Phosphate <-> 2-Deoxy-D-ribose 1-phosphate + Guanine  (cytosol)
   Genes: WP_038132937.1

20. Purine-nucleoside phosphorylase (Deoxyinosine) (PUNP6), EC 2.4.2.4
   Deoxyinosine + Phosphate <-> 2-Deoxy-D-ribose 1-phosphate + Hypoxanthine  (cytosol)
   Genes: WP_038132937.1

21. Thymidine phosphorylase (TMDPP), EC 2.4.2.4
   Phosphate + Thymidine <-> 2-Deoxy-D-ribose 1-phosphate + Thymine  (cytosol)
   Genes: WP_038128680.1

22. Hypoxanthine phosphoribosyltransferase (Hypoxanthine) (HXPRT), EC 2.4.2.8
   Hypoxanthine + 5-Phospho-alpha-D-ribose 1-diphosphate -> IMP + Diphosphate  (cytosol)
   Genes: WP_038127398.1 or WP_038131041.1

23. Purine-nucleoside phosphorylase (Inosine) (PUNP5), EC 2.4.2.15
   Inosine + Phosphate <-> Hypoxanthine + Alpha-D-Ribose 1-phosphate  (cytosol)
   Genes: WP_038132937.1

24. Purine-nucleoside phosphorylase (Guanosine) (PUNP3), EC 2.4.2.15
   Guanosine + Phosphate <-> Guanine + Alpha-D-Ribose 1-phosphate  (cytosol)
   Genes: WP_038132937.1

25. Guanine deaminase (GUAD), EC 3.5.4.3
   Guanine + H+ + H2O -> Ammonium + Xanthine  (cytosol)
   Genes: WP_038127603.1

26. Xanthine dehydrogenase (XAND), EC 1.17.1.4
   H2O + NAD+ + Xanthine -> H+ + NADH + Urate  (cytosol)
   Genes: WP_038132089.1 and WP_038132092.1

27. Xanthine phosphoribosyltransferase (XPPT), EC 2.4.2.8
   5-Phospho-alpha-D-ribose 1-diphosphate + Xanthine -> Diphosphate + Xanthosine 5'-phosphate  (cytosol)
   Genes: WP_038127398.1

28. 5'-nucleotidase (XMP) (NTD10), EC 3.1.3.5
   H2O + Xanthosine 5'-phosphate -> Phosphate + Xanthosine  (cytosol)
   Genes: WP_038130726.1

29. Xanthosine hydrolase (XTSNH), EC 3.2.2.1
   H2O + Xanthosine -> D-Ribose + Xanthine  (cytosol)
   Genes: WP_038129315.1

30. Guanine phosphoribosyltransferase (GUAPRT), EC 2.4.2.8
   Guanine + 5-Phospho-alpha-D-ribose 1-diphosphate -> GMP + Diphosphate  (cytosol)
   Genes: WP_038127398.1 or WP_038131041.1

31. Guanylate kinase (GMP:ATP) (GK1), EC 2.7.4.8
   ATP + GMP <-> ADP + GDP  (cytosol)
   Genes: WP_038131064.1

32. 5'-nucleotidase (GMP) (NTD9), EC 3.1.3.5
   GMP + H2O -> Guanosine + Phosphate  (cytosol)
   Genes: WP_038130726.1

33. Uracil phosphoribosyltransferase (UPPRT), EC 2.4.2.9
   5-Phospho-alpha-D-ribose 1-diphosphate + Uracil -> Diphosphate + UMP  (cytosol)
   Genes: WP_038128684.1

34. 5'-nucleotidase (UMP) (NTD2), EC 3.1.3.5
   H2O + UMP -> Phosphate + Uridine  (cytosol)
   Genes: WP_038130726.1 or WP_038132307.1

35. UMP kinase (UMPK), EC 2.7.4.4
   ATP + UMP <-> ADP + UDP  (cytosol)
   Genes: WP_038127375.1 or WP_038130924.1

36. ATP amine hydrolysis (spontaneous) (ATPHs), EC 3.5.4.18
   ATP + H+ + H2O -> ITP + Ammonium  (cytosol)
   Genes: none (spontaneous)

37. Adentylate kinase (ITP) (ADK4)
   AMP + ITP <-> ADP + IDP  (cytosol)
   Genes: WP_038128864.1 or WP_038130295.1

38. Nucleoside-triphosphatase (ITP) (NTP10), EC 3.6.1.5
   H2O + ITP -> H+ + IDP + Phosphate  (cytosol)
   Genes: WP_051697142.1

39. Nucleoside triphosphate pyrophosphorylase (itp) (NTPP9), EC 3.6.1.8
   H2O + ITP -> H+ + IMP + Diphosphate  (cytosol)
   Genes: WP_038128397.1

40. Cytosine deaminase (CSND), EC 3.5.4.1
   Cytosine + H+ + H2O -> Ammonium + Uracil  (cytosol)
   Genes: WP_038127230.1 or WP_038129508.1

41. Cytidylate kinase (CMP) (CYTK1), EC 2.7.4.25
   ATP + CMP <-> ADP + CDP  (cytosol)
   Genes: WP_038127375.1 or WP_038130924.1

42. Nucleoside-diphosphate kinase (ATP:CDP) (NDPK3), EC 2.7.4.6
   ATP + CDP <-> ADP + CTP  (cytosol)
   Genes: WP_038129353.1 or WP_038130295.1

43. Nucleoside-triphosphatase (CTP) (NTP5), EC 3.6.1.5
   CTP + H2O -> CDP + H+ + Phosphate  (cytosol)
   Genes: WP_051697142.1

44. Ribonucleoside-diphosphate reductase (CDP) (RNDR3), EC 1.17.4.1
   CDP + Reduced thioredoxin -> DCDP + H2O + Oxidized thioredoxin  (cytosol)
   Genes: WP_038127393.1 or WP_038127961.1 or WP_038129500.1 or WP_038131165.1

45. Cytidylate kinase (dCMP) (CYTK2), EC 2.7.4.25
   ATP + DCMP <-> ADP + DCDP  (cytosol)
   Genes: WP_038127375.1 or WP_038130924.1

46. Nucleoside-diphosphate kinase (ATP:dCDP) (NDPK7), EC 2.7.4.6
   ATP + DCDP <-> ADP + DCTP  (cytosol)
   Genes: WP_038129353.1 or WP_038130295.1

47. Nucleoside triphosphate pyrophosphorylase (dctp) (NTPP3), EC 3.6.1.65
   DCTP + H2O -> DCMP + H+ + Diphosphate  (cytosol)
   Genes: WP_038131022.1 or WP_038133325.1

48. 5'-nucleotidase (dCMP) (NTD3), EC 3.1.3.89
   DCMP + H2O -> Deoxycytidine + Phosphate  (cytosol)
   Genes: WP_038130726.1

49. Deoxycytidine deaminase (DCYTD), EC 3.5.4.5
   Deoxycytidine + H+ + H2O -> Deoxyuridine + Ammonium  (cytosol)
   Genes: WP_038128678.1

50. Deoxyuridine kinase (ATP:Deoxyuridine) (DURIK1), EC 2.7.1.21
   ATP + Deoxyuridine -> ADP + DUMP + H+  (cytosol)
   Genes: WP_038129930.1

51. 5'-nucleotidase (dUMP) (NTD1), EC 3.1.3.89
   DUMP + H2O -> Deoxyuridine + Phosphate  (cytosol)
   Genes: WP_038130726.1 or WP_038132307.1

52. Thymidylate synthase (TMDS), EC 2.1.1.45
   DUMP + 5,10-Methylenetetrahydrofolate -> 7,8-Dihydrofolate + DTMP  (cytosol)
   Genes: WP_038128889.1

53. DTMP kinase (DTMPK), EC 2.7.4.9
   ATP + DTMP <-> ADP + DTDP  (cytosol)
   Genes: WP_038127458.1

54. Nucleoside-diphosphate kinase (ATP:dTDP) (NDPK4), EC 2.7.4.6
   ATP + DTDP <-> ADP + DTTP  (cytosol)
   Genes: WP_038129353.1 or WP_038130295.1

55. Nucleoside triphosphate pyrophosphorylase (dttp) (NTPP7), EC 3.6.1.19
   DTTP + H2O -> DTMP + H+ + Diphosphate  (cytosol)
   Genes: WP_038131022.1

56. 5'-nucleotidase (dTMP) (NTD5), EC 3.1.3.89
   DTMP + H2O -> Phosphate + Thymidine  (cytosol)
   Genes: WP_038130726.1 or WP_038132307.1

57. Thymidine kinase (ATP:thymidine) (TMDK1), EC 2.7.1.21
   ATP + Thymidine -> ADP + DTMP + H+  (cytosol)
   Genes: WP_038129930.1

58. Uridylate kinase (dUMP) (URIDK2r), EC 2.7.4.9
   ATP + DUMP <-> ADP + DUDP  (cytosol)
   Genes: WP_038130924.1

59. Nucleoside-diphosphate kinase (ATP:dUDP) (NDPK6), EC 2.7.4.6
   ATP + DUDP <-> ADP + DUTP  (cytosol)
   Genes: WP_038129353.1 or WP_038130295.1

60. DUTP diphosphatase (DUTPDP), EC 3.6.1.23
   DUTP + H2O -> DUMP + H+ + Diphosphate  (cytosol)
   Genes: WP_038131580.1

61. Nucleoside triphosphate pyrophosphorylase (ctp) (NTPP4), EC 3.6.1.8
   CTP + H2O -> CMP + H+ + Diphosphate  (cytosol)
   Genes: WP_038131022.1 or WP_038133325.1

62. Diguanylate cyclase (DGUNC)
   2 GTP -> 2 Diphosphate + Cyclic diguanosine monophosphate  (cytosol)
   Genes: WP_038127440.1 or WP_038128825.1 or WP_038131055.1 or WP_051697046.1 or WP_051697224.1 or WP_051697282.1 or WP_051697396.1 or WP_051697423.1 or WP_081847080.1

63. GTP amine hydrolysis (spontaneous) (GTPHs)
   GTP + H+ + H2O -> Ammonium + XTP  (cytosol)
   Genes: none (spontaneous)

64. Nucleoside triphosphate pyrophosphorylase (xtp) (NTPP11), EC 3.6.1.66
   H2O + XTP -> H+ + Diphosphate + Xanthosine 5'-phosphate  (cytosol)
   Genes: WP_038128397.1

65. Inosine hydrolase (INSH), EC 3.2.2.8
   H2O + Inosine -> Hypoxanthine + D-Ribose  (cytosol)
   Genes: WP_038129315.1

66. Linear diguanylate phosphodiesterase (LDGUNPD)
   H2O + 5-Phosphoguanylyl(3->5)guanosine -> 2 GMP + H+  (cytosol)

67. Nucleoside-diphosphate kinase (ATP:GDP) (NDPK1), EC 2.7.4.6
   ATP + GDP <-> ADP + GTP  (cytosol)
   Genes: WP_038129353.1 or WP_038130295.1

68. Nucleoside-diphosphate kinase (ATP:UDP) (NDPK2), EC 2.7.4.6
   ATP + UDP <-> ADP + UTP  (cytosol)
   Genes: WP_038129353.1 or WP_038130295.1

69. Nucleoside triphosphate pyrophosphorylase (utp) (NTPP8), EC 3.6.1.8
   H2O + UTP -> H+ + Diphosphate + UMP  (cytosol)
   Genes: WP_038131022.1

70. Nicotinate-nucleotide adenylyltransferase (NNATr), EC 2.7.7.18
   ATP + H+ + Nicotinate D-ribonucleotide <-> Deamino-NAD+ + Diphosphate  (cytosol)
   Genes: WP_051697045.1

71. 5'-nucleotidase (CMP) (NTD4), EC 3.1.3.91
   CMP + H2O -> Cytidine + Phosphate  (cytosol)
   Genes: WP_038130726.1

72. Cytidine deaminase (CYTD), EC 3.5.4.5
   Cytidine + H+ + H2O -> Ammonium + Uridine  (cytosol)
   Genes: WP_038128678.1

73. 5'-nucleotidase (AMP) (NTD7), EC 3.1.3.5
   AMP + H2O -> Adenosine + Phosphate  (cytosol)
   Genes: WP_038130726.1

74. Adenosine kinase (ADNK1), EC 2.7.1.74
   Adenosine + ATP -> ADP + AMP + H+  (cytosol)
   Genes: WP_038130295.1

75. Nucleoside-triphosphatase (GTP) (NTP3), EC 3.6.5.6
   GTP + H2O -> GDP + H+ + Phosphate  (cytosol)
   Genes: WP_051697142.1

76. Nucleoside triphosphate pyrophosphorylase (gtp) (NTPP2), EC 3.6.1.8
   GTP + H2O -> GMP + H+ + Diphosphate  (cytosol)
   Genes: WP_038131022.1 or WP_038133325.1

77. Nucleoside triphosphate pyrophosphorylase (atp) (NTPP6), EC 3.6.1.8
   ATP + H2O -> AMP + H+ + Diphosphate  (cytosol)
   Genes: WP_038131022.1

78. Ribonucleoside-diphosphate reductase (ADP) (RNDR1), EC 1.17.4.1
   ADP + Reduced thioredoxin -> DADP + H2O + Oxidized thioredoxin  (cytosol)
   Genes: WP_038127393.1 or WP_038127961.1 or WP_038129500.1 or WP_038131165.1

79. Deoxyadenylate kinase (DADK), EC 2.7.4.3
   ATP + DAMP <-> ADP + DADP  (cytosol)
   Genes: WP_038128864.1 or WP_038130295.1 or WP_038133283.1

80. Nucleoside-diphosphate kinase (ATP:dADP) (NDPK8), EC 2.7.4.6
   ATP + DADP <-> ADP + DATP  (cytosol)
   Genes: WP_038129353.1 or WP_038130295.1

81. DATP amine hydrolysis (spontaneous) (DATPHs)
   DATP + H+ + H2O -> DITP + Ammonium  (cytosol)
   Genes: none (spontaneous)

82. Nucleoside triphosphate pyrophosphorylase (ditp) (NTPP10), EC 3.6.1.66
   DITP + H2O -> DIMP + H+ + Diphosphate  (cytosol)
   Genes: WP_038128397.1

83. 5'-nucleotidase (dIMP) (NTD12)
   DIMP + H2O -> Deoxyinosine + Phosphate  (cytosol)

84. Nucleoside triphosphate pyrophosphorylase (datp) (NTPP5), EC 3.6.1.19
   DATP + H2O -> DAMP + H+ + Diphosphate  (cytosol)
   Genes: WP_038131022.1

85. 5'-nucleotidase (dAMP) (NTD6), EC 3.1.3.89
   DAMP + H2O -> Deoxyadenosine + Phosphate  (cytosol)
   Genes: WP_038130726.1

86. Ribonucleoside-diphosphate reductase (GDP) (RNDR2), EC 1.17.4.1
   GDP + Reduced thioredoxin -> DGDP + H2O + Oxidized thioredoxin  (cytosol)
   Genes: WP_038127393.1 or WP_038127961.1 or WP_038129500.1 or WP_038131165.1

87. Deoxyguanylate kinase (dGMP:ATP) (DGK1), EC 2.7.4.8
   ATP + DGMP <-> ADP + DGDP  (cytosol)
   Genes: WP_038131064.1

88. Nucleoside-diphosphate kinase (ATP:dGDP) (NDPK5), EC 2.7.4.6
   ATP + DGDP <-> ADP + DGTP  (cytosol)
   Genes: WP_038129353.1 or WP_038130295.1

89. Nucleoside triphosphate pyrophosphorylase (dgtp) (NTPP1), EC 3.6.1.19
   DGTP + H2O -> DGMP + H+ + Diphosphate  (cytosol)
   Genes: WP_038131022.1 or WP_038133325.1

90. 5'-nucleotidase (dGMP) (NTD8), EC 3.1.3.89
   DGMP + H2O -> Deoxyguanosine + Phosphate  (cytosol)
   Genes: WP_038130726.1

91. Nucleoside triphosphate tripolyhydrolase (NTPTP1), EC 3.1.5.1
   DGTP + H2O -> Deoxyguanosine + Inorganic triphosphate  (cytosol)
   Genes: WP_038129617.1

92. Ribonucleoside-diphosphate reductase (UDP) (RNDR4), EC 1.17.4.1
   Reduced thioredoxin + UDP -> DUDP + H2O + Oxidized thioredoxin  (cytosol)
   Genes: WP_038127393.1 or WP_038127961.1 or WP_038129500.1 or WP_038131165.1

Genes: WP_038130726.1, WP_038130380.1, WP_038128864.1, WP_038130295.1, WP_038132687.1, WP_038130383.1, WP_038127230.1, WP_038129508.1, WP_038128678.1, WP_038127375.1, WP_038130924.1, WP_038133283.1, WP_038131064.1, WP_038127440.1, WP_038128825.1, WP_038131055.1, WP_051697046.1, WP_051697224.1, WP_051697282.1, WP_051697396.1, WP_051697423.1, WP_081847080.1, WP_038127458.1, WP_038129930.1, WP_038128680.1, WP_038132937.1, WP_038131580.1, WP_038127603.1, WP_038127398.1, WP_038131041.1, WP_038132089.1, WP_038132092.1, WP_038129315.1, WP_038129353.1, WP_051697045.1, WP_038132307.1, WP_051697142.1, WP_038131022.1, WP_038133325.1, WP_038128397.1, WP_038129617.1, WP_038127393.1, WP_038127961.1, WP_038129500.1, WP_038131165.1, WP_038128889.1, WP_038128684.1